A KEGG organism pathway
Organism: Methylobacterium fujisawaense (Prokaryotes > Bacteria > Alphaproteobacteria > Methylobacterium)
The steps and any description are KEGG's general ones. This genome's genes are matched to them by orthology.
Only part of this genome's gene assignments is listed here.

## Genes
  htpG (ABC766_12080): molecular chaperone HtpG [K04079]

The pathway described above: Protein processing in endoplasmic reticulum - Methylobacterium fujisawaense
KEGG pathway mfuj04141
Class: Genetic Information Processing > Folding, sorting and degradation

The endoplasmic reticulum (ER) is a subcellular organelle where proteins are folded with the help of lumenal chaperones. Newly synthesized peptides enter the ER via the sec61 pore and are glycosylated. Correctly folded proteins are packaged into transport vesicles that shuttle them to the Golgi complex. Misfolded proteins are retained within the ER lumen in complex with molecular chaperones. Proteins that are terminally misfolded bind to BiP and are directed toward degradation through the proteasome in a process called ER-associated degradation (ERAD). Accumulation of misfolded proteins in the ER causes ER stress and activates a signaling pathway called the unfolded protein response (UPR). In certain severe situations, however, the protective mechanisms activated by the UPR are not sufficient to restore normal ER function and cells die by apoptosis.
